A KEGG organism pathway
Organism: Mollisia scopiformis (Eukaryotes > Fungi > Ascomycetes > Leotiomycetes)
Derived from the reference map by orthology, which does not show that the pathway is active here.

Interactions and regulation (reference wiring, genes placed by orthology):
  3',5'-Cyclic AMP activates LY89DRAFT_743093 [PKA]/LY89DRAFT_743916 [PKA].
  LY89DRAFT_394283 [GNB1] activates LY89DRAFT_428102 [RHOA]/LY89DRAFT_593995 [RHOA].

Genes:
  LY89DRAFT_394283: guanine nucleotide-binding protein beta subunit [K04536]
  LY89DRAFT_743093: Pkinase-domain-containing protein [K04345; EC 2.7.11.11]
  LY89DRAFT_743916: camp-dependent protein kinase A [K04345; EC 2.7.11.11]
  LY89DRAFT_588442: guanine nucleotide-binding protein alpha subunit [K04630]
  LY89DRAFT_65907: G protein alpha subunit [K04630]
  LY89DRAFT_755726: G-alpha-domain-containing protein [K04630]
  LY89DRAFT_579459: uncharacterized protein [K14685]
  LY89DRAFT_692462: uncharacterized protein [K14685]
  LY89DRAFT_428102: belong to Rho subfamily [K04513]
  LY89DRAFT_593995: GTPase rho1 [K04513]
  LY89DRAFT_589591: hemolysin-III family protein [K07297]
  LY89DRAFT_599099: HlyIII-domain-containing protein [K07297]
  LY89DRAFT_601214: HlyIII-domain-containing protein [K07297]
  LY89DRAFT_680620: HlyIII-domain-containing protein [K07297]
  LY89DRAFT_704202: HlyIII-domain-containing protein [K07297]
  LY89DRAFT_727643: putative hemolysin-III channel protein Izh2 [K07297]
  LY89DRAFT_760733: hemolysin-III channel protein-like protein Izh2 [K07297]
  LY89DRAFT_789603: HlyIII-domain-containing protein [K07297]

The pathway described above: Hormone signaling - Mollisia scopiformis
KEGG pathway psco04081
Class: Environmental Information Processing > Signaling molecules and interaction
